Organism: Sisymbrium irio
Source: PlantRegMap
Method: promoter motif matches that lie in conserved elements or pass the FunTFBS conservation filter

Targets with a functional binding site (FunTFBS) (63):
676707778, 676708450, 676709730, 676710542, 676710762, 676713034, 676714326, 676714348, 676714700, 676714762, 676714874, 676715308, 676718514, 676720662, 676720798, 676721386, 676723088, 676723090, 676723350, 676723674, 676724236, 676724710, 676724890, 676725222, 676727040,
676728476, 676728536, 676729658, 676731752, 676732350, 676732818, 676736816, 676737796, 676738858, 676740058, 676741650, 676742788, 676743016, 676746158, 676747192, 676747210, 676749650, 676751586, 676758302, 676758304, 676758796, 676760924, 676764268, 676765872, 676766868,
676766968, 676769020, 676769022, 676773792, 676775832, 676777564, 676782178, 676782180, 676782426, 676782428, 676784404, 676786068, 676792398

Targets with a motif in a conserved element (159):
676746084, 676755192, 676760164, 676710896, 676747536, 676743448, 676732776, 676745196, 676768934, 676735634, 676741718, 676781620, 676741104, 676756378, 676740926, 676779122, 676762598, 676714470, 676745200, 676749386, 676773762, 676761272, 676723522, 676776130, 676715914,
676758088, 676788048, 676750042, 676778004, 676723688, 676792530, 676737768, 676773214, 676751534, 676758560, 676743816, 676753576, 676743590, 676781004, 676766208, 676719174, 676721020, 676737726, 676784542, 676727088, 676741774, 676763680, 676738694, 676758466, 676710866,
676720778, 676790868, 676786172, 676777536, 676739574, 676743672, 676773480, 676753454, 676762706, 676723112, 676743674, 676725908, 676780610, 676760932, 676787980, 676749218, 676768626, 676716692, 676715066, 676755848, 676776584, 676767580, 676731238, 676737302, 676717890,
676773722, 676753316, 676717418, 676782564, 676747044, 676726648, 676737450, 676749772, 676742314, 676740164, 676709854, 676710528, 676793494, 676791454, 676775372, 676755400, 676756184, 676740660, 676713082, 676717816, 676745656, 676732738, 676761294, 676739496, 676760004,
676739374, 676777002, 676755974, 676747022, 676757628, 676725812, 676782004, 676760292, 676757428, 676772164, 676729422, 676716644, 676781690, 676731306, 676745738, 676747040, 676721238, 676720710, 676735570, 676735828, 676781146, 676710834, 676726832, 676709728, 676731348,
676741286, 676735022, 676776902, 676752330, 676739372, 676762074, 676781646, 676736204, 676788080, 676739188, 676734336, 676737508, 676743548, 676752136, 676737950, 676751086, 676721880, 676734592, 676747460, 676767226, 676758870, 676724634, 676764050, 676780720, 676732830,
676765132, 676755384, 676728948, 676721022, 676721224, 676794248, 676777696, 676737250, 676784666

Regulon: 676744210 targets
